Fbxo10
Organism: Rattus norvegicus (translated from human by orthology)
Identifier: A0A1B0GWU1

Regulation collected from pathway and interaction resources:
Myc (Myc proto-oncogene protein) inhibits Fbxo10 [SPIKE; PMID 17093053]
A0A0G2JSI8 regulates transcription of Fbxo10 [HTRIdb; PMID 20610535]